One subsystem of Aeromonas_bestiarum_S19_bc19_testmultiplegenomes (TheMEMOLab/SalmonMicrobialGenomeAtlas_SMGA), a genome-scale metabolic model of Aeromonas bestiarum: 6 reactions and 10 genes.
The model file names no subsystems; reactions are grouped by the subsystem or pathway that their identifiers have in BiGG, VMH, KEGG or MetaCyc, so a group may be only a fragment of its pathway.

1. ATP D glucose 6 phosphotransferase, EC 2.7.1.1, 2.7.1.2
   ATP + D-Glucose <=> H+ + ADP + D-Glucose 6-phosphate  (cytosol)
   Genes: Aeromonas_bestiarum_S19_bc19__testmultiplegenomes.RAST.CDS.3106

2. 1D myo Inositol 3 phosphate phosphohydrolase, EC 3.1.3.25
   H2O + 1D-myo-Inositol 3-phosphate => Phosphate + Myo-Inositol  (cytosol)
   Genes: Aeromonas_bestiarum_S19_bc19__testmultiplegenomes.RAST.CDS.4

3. dTTP alpha D glucose 1 phosphate thymidylyltransferase, EC 2.7.7.24
   D-Glucose 1-phosphate + DTTP => Diphosphate + DTDPglucose  (cytosol)
   Genes: Aeromonas_bestiarum_S19_bc19__testmultiplegenomes.RAST.CDS.3356 or Aeromonas_bestiarum_S19_bc19__testmultiplegenomes.RAST.CDS.3354 or Aeromonas_bestiarum_S19_bc19__testmultiplegenomes.RAST.CDS.3355 or Aeromonas_bestiarum_S19_bc19__testmultiplegenomes.RAST.CDS.3333

4. dTDPglucose 4 6 hydro lyase, EC 4.2.1.46
   DTDPglucose => H2O + DTDP-4-dehydro-6-deoxy-D-glucose  (cytosol)
   Genes: Aeromonas_bestiarum_S19_bc19__testmultiplegenomes.RAST.CDS.3352 or Aeromonas_bestiarum_S19_bc19__testmultiplegenomes.RAST.CDS.3332

5. dTDP 4 dehydro 6 deoxy D glucose 3 5 epimerase, EC 5.1.3.13
   DTDP-4-dehydro-6-deoxy-D-glucose <=> DTDP-4-dehydro-6-deoxy-L-mannose  (cytosol)
   Genes: Aeromonas_bestiarum_S19_bc19__testmultiplegenomes.RAST.CDS.3357

6. dTDP 6 deoxy L mannose NADP plus 4 oxidoreductase, EC 1.1.1.133
   NADP+ + DTDP-L-rhamnose <=> H+ + NADPH + DTDP-4-dehydro-6-deoxy-L-mannose  (cytosol)
   Genes: Aeromonas_bestiarum_S19_bc19__testmultiplegenomes.RAST.CDS.3353

Subsystem: Streptomycin biosynthesis